Organism: Leptidea sinapis. Proteins placed by automatic annotation (unreviewed entries).

Sub-pathway: L-methionine from S-methyl-5-thio-alpha-D-ribose 1-phosphate
Step 1 of 6: S-methyl-5-thioribose-1-phosphate isomerase (EC 5.3.1.23). Genes: LSINAPIS_LOCUS6831 (A0A5E4QB66)
  5-(methylsulfanyl)-alpha-D-ribose 1-phosphate = 5-(methylsulfanyl)-D-ribulose 1-phosphate [RHEA:19989]
Step 2 of 6: methylthioribulose 1-phosphate dehydratase (EC 4.2.1.109). Genes: LSINAPIS_LOCUS11165 (A0A5E4QQE8)
  5-(methylsulfanyl)-D-ribulose 1-phosphate = 5-methylsulfanyl-2,3-dioxopentyl phosphate + H2O [RHEA:15549]
Step 3 of 6: acireductone synthase (EC 3.1.3.77). Genes: LSINAPIS_LOCUS11967 (A0A5E4QV33)
  5-methylsulfanyl-2,3-dioxopentyl phosphate + H2O = 1,2-dihydroxy-5-(methylsulfanyl)pent-1-en-3-one + phosphate [RHEA:21700]
Step 5 of 6: acireductone dioxygenase (Fe(2+)-requiring) (EC 1.13.11.54); acireductone dioxygenase (Ni(2+)-requiring) (EC 1.13.11.53). Genes: LSINAPIS_LOCUS15217 (A0A5E4R946)
  1,2-dihydroxy-5-(methylsulfanyl)pent-1-en-3-one + O2 = 4-methylsulfanyl-2-oxobutanoate + formate + 2 H(+) [RHEA:24504]
  1,2-dihydroxy-5-(methylsulfanyl)pent-1-en-3-one + O2 = 3-(methylsulfanyl)propanoate + CO + formate + 2 H(+) [RHEA:14161]

Pathway: L-methionine biosynthesis via salvage pathway (amino-acid biosynthesis) in Leptidea sinapis.
